Phosphatidylglycerol biosynthesis in Plasticicumulans acidivorans

Class: Phospholipid metabolism. Proteins placed by automatic annotation (unreviewed entries).

Sub-pathway: phosphatidylglycerol from CDP-diacylglycerol
Step 2 of 2: phosphatidylglycerophosphatase (EC 3.1.3.27). Genes: C7443_11137 (A0A317MR72)
  a 1,2-diacyl-sn-glycero-3-phospho-(1'-sn-glycero-3'-phosphate) + H2O = a 1,2-diacyl-sn-glycero-3-phospho-(1'-sn-glycerol) + phosphate [RHEA:33751]
